Molybdopterin biosynthesis in Haloferax sulfurifontis ATCC BAA-897

Class: Cofactor biosynthesis. Proteins placed by automatic annotation (unreviewed entries).

Member: GTP 3',8-cyclase (EC 4.1.99.22). Genes: moaA (C441_00180, M0IUX3)
  GTP + AH2 + S-adenosyl-L-methionine = (8S)-3',8-cyclo-7,8-dihydroguanosine 5'-triphosphate + 5'-deoxyadenosine + L-methionine + A + H(+) [RHEA:49576]
Member: cyclic pyranopterin monophosphate synthase (EC 4.6.1.17). Genes: moaC (C441_03747, M0IR20)
  (8S)-3',8-cyclo-7,8-dihydroguanosine 5'-triphosphate = cyclic pyranopterin phosphate + diphosphate [RHEA:49580]
Other members. Genes: C441_14334 (M0I248), C441_14339 (M0I3X8)
